# augustus_masked-scaffold01939-abinit-gene-0.7 targets

Organism: Castanea mollissima
Source: PlantRegMap

Genes with the motif in their promoter (1535):
augustus_masked-scaffold00005-abinit-gene-1.9 augustus_masked-scaffold00009-abinit-gene-2.21 augustus_masked-scaffold00052-abinit-gene-1.2 augustus_masked-scaffold00073-abinit-gene-1.13 augustus_masked-scaffold00096-abinit-gene-1.14 augustus_masked-scaffold00099-abinit-gene-1.0 augustus_masked-scaffold00147-abinit-gene-0.2 augustus_masked-scaffold00149-abinit-gene-1.9 augustus_masked-scaffold00175-abinit-gene-0.8 augustus_masked-scaffold00214-abinit-gene-1.1 augustus_masked-scaffold00227-abinit-gene-1.3 augustus_masked-scaffold00230-abinit-gene-0.11 augustus_masked-scaffold00292-abinit-gene-0.1 augustus_masked-scaffold00326-abinit-gene-1.3 augustus_masked-scaffold00355-abinit-gene-0.3 augustus_masked-scaffold00413-abinit-gene-1.1 augustus_masked-scaffold00469-abinit-gene-0.7 augustus_masked-scaffold00491-abinit-gene-0.9 augustus_masked-scaffold00497-abinit-gene-0.11 augustus_masked-scaffold00498-abinit-gene-0.0 augustus_masked-scaffold00530-abinit-gene-0.5 augustus_masked-scaffold00613-abinit-gene-0.2 augustus_masked-scaffold00657-abinit-gene-0.11 augustus_masked-scaffold00664-abinit-gene-0.9 augustus_masked-scaffold00686-abinit-gene-0.13
augustus_masked-scaffold00780-abinit-gene-0.4 augustus_masked-scaffold00794-abinit-gene-0.16 augustus_masked-scaffold00811-abinit-gene-0.19 augustus_masked-scaffold00834-abinit-gene-0.10 augustus_masked-scaffold00913-abinit-gene-0.10 augustus_masked-scaffold00930-abinit-gene-0.12 augustus_masked-scaffold00957-abinit-gene-0.0 augustus_masked-scaffold00965-abinit-gene-0.4 augustus_masked-scaffold01070-abinit-gene-0.20 augustus_masked-scaffold01127-abinit-gene-0.4 augustus_masked-scaffold01144-abinit-gene-0.13 augustus_masked-scaffold01208-abinit-gene-0.9 augustus_masked-scaffold01213-abinit-gene-0.0 augustus_masked-scaffold01554-abinit-gene-0.31 augustus_masked-scaffold01899-abinit-gene-0.2 augustus_masked-scaffold01905-abinit-gene-0.7 augustus_masked-scaffold01939-abinit-gene-0.7 augustus_masked-scaffold01993-abinit-gene-0.2 augustus_masked-scaffold02054-abinit-gene-0.10 augustus_masked-scaffold02291-abinit-gene-0.0 augustus_masked-scaffold02472-abinit-gene-0.7 augustus_masked-scaffold02473-abinit-gene-0.0 augustus_masked-scaffold02533-abinit-gene-0.7 augustus_masked-scaffold02712-abinit-gene-0.5 augustus_masked-scaffold02721-abinit-gene-0.11
augustus_masked-scaffold02737-abinit-gene-0.7 augustus_masked-scaffold02753-abinit-gene-0.0 augustus_masked-scaffold02753-abinit-gene-0.2 augustus_masked-scaffold02792-abinit-gene-0.6 augustus_masked-scaffold02813-abinit-gene-0.2 augustus_masked-scaffold02886-abinit-gene-0.2 augustus_masked-scaffold02957-abinit-gene-0.2 augustus_masked-scaffold03428-abinit-gene-0.4 augustus_masked-scaffold03450-abinit-gene-0.3 augustus_masked-scaffold03592-abinit-gene-0.5 augustus_masked-scaffold03633-abinit-gene-0.4 augustus_masked-scaffold03933-abinit-gene-0.5 augustus_masked-scaffold04241-abinit-gene-0.3 augustus_masked-scaffold04298-abinit-gene-0.3 augustus_masked-scaffold04425-abinit-gene-0.3 augustus_masked-scaffold04510-abinit-gene-0.5 augustus_masked-scaffold04545-abinit-gene-0.6 augustus_masked-scaffold04684-abinit-gene-0.0 augustus_masked-scaffold04738-abinit-gene-0.4 augustus_masked-scaffold04851-abinit-gene-0.5 augustus_masked-scaffold04856-abinit-gene-0.1 augustus_masked-scaffold04994-abinit-gene-0.3 augustus_masked-scaffold05428-abinit-gene-0.2 augustus_masked-scaffold05591-abinit-gene-0.5 augustus_masked-scaffold05648-abinit-gene-0.0
augustus_masked-scaffold05919-abinit-gene-0.4 augustus_masked-scaffold06373-abinit-gene-0.0 augustus_masked-scaffold06696-abinit-gene-0.3 augustus_masked-scaffold06932-abinit-gene-0.1 augustus_masked-scaffold06982-abinit-gene-0.3 augustus_masked-scaffold07800-abinit-gene-0.4 augustus_masked-scaffold07932-abinit-gene-0.0 augustus_masked-scaffold07939-abinit-gene-0.1 augustus_masked-scaffold07992-abinit-gene-0.7 augustus_masked-scaffold09191-abinit-gene-0.4 augustus_masked-scaffold09633-abinit-gene-0.0 augustus_masked-scaffold10106-abinit-gene-0.0 augustus_masked-scaffold10231-abinit-gene-0.1 augustus_masked-scaffold10363-abinit-gene-0.0 augustus_masked-scaffold10363-abinit-gene-0.1 augustus_masked-scaffold10439-abinit-gene-0.0 augustus_masked-scaffold11163-abinit-gene-0.0 augustus_masked-scaffold11234-abinit-gene-0.3 augustus_masked-scaffold11618-abinit-gene-0.3 augustus_masked-scaffold11633-abinit-gene-0.0 augustus_masked-scaffold11639-abinit-gene-0.0 augustus_masked-scaffold11877-abinit-gene-0.1 augustus_masked-scaffold12271-abinit-gene-0.2 augustus_masked-scaffold12473-abinit-gene-0.0 augustus_masked-scaffold12510-abinit-gene-0.1
augustus_masked-scaffold12540-abinit-gene-0.1 augustus_masked-scaffold12874-abinit-gene-0.1 augustus_masked-scaffold13146-abinit-gene-0.2 augustus_masked-scaffold13911-abinit-gene-0.0 augustus_masked-scaffold14226-abinit-gene-0.2 augustus_masked-scaffold14399-abinit-gene-0.1 augustus_masked-scaffold14588-abinit-gene-0.1 augustus_masked-scaffold14592-abinit-gene-0.0 augustus_masked-scaffold14910-abinit-gene-0.1 augustus_masked-scaffold15914-abinit-gene-0.2 augustus_masked-scaffold17077-abinit-gene-0.0 augustus_masked-scaffold19193-abinit-gene-0.0 augustus_masked-scaffold19930-abinit-gene-0.0 augustus_masked-scaffold19948-abinit-gene-0.0 augustus_masked-scaffold20677-abinit-gene-0.0 augustus_masked-scaffold21423-abinit-gene-0.0 augustus_masked-scaffold22845-abinit-gene-0.0 augustus_masked-scaffold23500-abinit-gene-0.0 augustus_masked-scaffold24175-abinit-gene-0.0 augustus_masked-scaffold25663-abinit-gene-0.0 augustus_masked-scaffold27863-abinit-gene-0.2 augustus_masked-scaffold28953-abinit-gene-0.0 augustus_masked-scaffold29608-abinit-gene-0.0 augustus_masked-scaffold30658-abinit-gene-0.0 augustus_masked-scaffold32554-abinit-gene-0.0
augustus_masked-scaffold33456-abinit-gene-0.0 augustus_masked-scaffold36728-abinit-gene-0.0 augustus_masked-scaffold37678-abinit-gene-0.0 augustus_masked-scaffold37720-abinit-gene-0.0 augustus_masked-scaffold41019-abinit-gene-0.0 g10080 g10147 g10161 g10162 g10214 g1022 g10266 g10274 g10314 g10333 g10334 g10350 g10358 g10443 g1046 g10478 g10570 g10647 g1065 g10689
g10735 g10763 g10792 g10793 g10813 g10817 g10937 g10976 g10977 g11070 g11203 g11329 g11490 g11499 g11680 g11749 g11782 g11908 g11915 g12 g12019 g1203 g12098 g12123 g12343
g12381 g12504 g1255 g12556 g12673 g12734 g12826 g12907 g12915 g12957 g1296 g13000 g1301 g13054 g13176 g13346 g13387 g13405 g1341 g13448 g13499 g13744 g13778 g13788 g138
g13852 g13853 g14146 g14294 g14341 g14406 g14465 g14513 g14514 g14526 g14552 g146 g1463 g14710 g14711 g14720 g14767 g14802 g14817 g14839 g14982 g15062 g15100 g15109 g15131
g15154 g15196 g15280 g15321 g15323 g15325 g15496 g15507 g15573 g15580 g15618 g16045 g16068 g161 g16135 g16196 g16197 g16280 g1633 g16473 g1648 g16501 g16635 g16646 g16710
g16735 g16741 g16759 g168 g16804 g16805 g169 g16906 g16937 g16970 g17118 g17186 g17268 g17309 g17347 g17426 g17512 g17531 g17608 g1765 g17781 g17797 g1781 g17837 g17842
g17890 g17936 g17952 g18012 g18015 g18153 g18162 g18185 g18227 g18276 g18324 g18369 g18382 g18383 g18385 g18610 g18616 g18621 g18666 g18694 g18722 g18754 g18888 g1894 g18975
g19001 g19004 g19022 g19043 g19104 g19360 g19497 g19508 g19599 g19617 g19700 g19872 g19883 g19959 g20245 g20374 g20472 g20586 g20650 g20760 g20774 g20798 g20887 g21020 g21208
g21209 g21231 g21244 g2125 g21258 g21552 g21647 g2165 g21702 g21720 g21798 g21897 g22073 g22147 g22209 g22299 g22316 g22432 g22541 g22633 g22649 g22679 g2270 g22788 g22860
g22949 g23015 g23036 g2311 g23168 g2327 g23326 g23334 g23350 g23376 g23444 g23445 g23513 g23556 g23610 g23611 g23729 g23794 g23844 g23899 g23904 g23921 g23950 g23970 g23973
g23978 g23996 g24030 g24132 g24186 g24191 g24319 g24351 g24519 g2456 g24835 g24872 g2496 g24986 g25136 g25167 g25239 g25282 g25512 g25528 g25607 g25609 g25610 g25667 g25772
g25880 g25925 g25963 g26032 g26040 g26108 g26188 g26205 g26258 g2652 g26574 g266 g2661 g26672 g26680 g26785 g26805 g26870 g26991 g27052 g27106 g2715 g27216 g27366 g27425
g2745 g27460 g27461 g27507 g27510 g2759 g27648 g27650 g27756 g2779 g27822 g28024 g28028 g28092 g28135 g28229 g28232 g28234 g28424 g28490 g28525 g28636 g28671 g28701 g2876
g28932 g28933 g28986 g29054 g29099 g29125 g29222 g29245 g29255 g29331 g29731 g29732 g29790 g29797 g29832 g29845 g30007 g30035 g30047 g30066 g30074 g30235 g30251 g30348 g30420
g30616 g30739 g30776 g30777 g30801 g3083 g30847 g30895 g3100 g31026 g31182 g31198 g31210 g3127 g3131 g31321 g31433 g31466 g31483 g31702 g3175 g31795 g31937 g32029 g32073
g32338 g32372 g32393 g325 g32504 g3251 g32551 g32573 g32680 g32684 g328 g32887 g32982 g3299 g33127 g33190 g33204 g33247 g33280 g33333 g33352 g33401 g33407 g33433 g33494
g33497 g33549 g33629 g33710 g33757 g33954 g33977 g3415 g34196 g34211 g34222 g34668 g34700 g34734 g34750 g3477 g34837 g34964 g34984 g35006 g35122 g35148 g3522 g35253 g35268
g35279 g35287 g35491 g35579 g35634 g35677 g35726 g35821 g3585 g35860 g35904 g35959 g36023 g36086 g3620 g36324 g36437 g36486 g36516 g36517 g36638 g367 g36756 g36961 g37130
g37147 g37241 g3728 g37379 g37386 g374 g37404 g37451 g37463 g37476 g37635 g3778 g37785 g37934 g3797 g38 g38029 g3810 g38222 g38417 g38433 g38570 g3858 g38621 g38638
g38873 g38880 g39189 g39201 g39223 g3927 g39272 g39545 g39550 g39703 g3972 g39736 g39758 g39774 g39843 g39901 g39909 g39989 g3999 g39997 g4000 g40090 g40194 g40390 g40400
g40421 g40543 g40546 g40621 g40656 g40690 g409 g40971 g40973 g41050 g4114 g41149 g41387 g41553 g41593 g4171 g41825 g41885 g41970 g4216 g42326 g42406 g42440 g42446 g42459
g4246 g42687 g42825 g43085 g4310 g43149 g4324 g43281 g435 g43518 g43541 g43633 g43696 g43744 g43815 g43833 g43854 g43898 g43975 g4416 g44188 g4421 g44223 g44230 g44254
g44467 g4448 g44555 g44572 g44621 g44667 g44788 g4486 g44905 g45002 g45157 g45165 g45254 g45320 g45350 g45380 g45466 g4547 g45710 g45723 g45825 g45866 g45964 g45999 g4608
g46085 g46170 g463 g46342 g46378 g46462 g46510 g46609 g46635 g46823 g46985 g47039 g47041 g47073 g47212 g47228 g47360 g47397 g47485 g47586 g47622 g47638 g47642 g4767 g47720
g47789 g47837 g47838 g47861 g48062 g48157 g48203 g48361 g48373 g48374 g48381 g48406 g4847 g48503 g48527 g4854 g48696 g48788 g48860 g48937 g4901 g49180 g49208 g49340 g49402
g49483 g49506 g49692 g49823 g49824 g4988 g49888 g49990 g50000 g50024 g50036 g5004 g50086 g50173 g50575 g50587 g50613 g50653 g50655 g50717 g5077 g50901 g50932 g50936 g50950
g51073 g5116 g51240 g51251 g51339 g51366 g51490 g51703 g51940 g52091 g52098 g52138 g52220 g52381 g52453 g52570 g52627 g52765 g52863 g52923 g5294 g52941 g52955 g52989 g53018
g53068 g53072 g53251 g53264 g53436 g53449 g53457 g53542 g53558 g53684 g53694 g53752 g53787 g53845 g53898 g53911 g53947 g53950 g54038 g54287 g54403 g54411 g5443 g54452 g54557
g54714 g54929 g54930 g54937 g55019 g5502 g55352 g55500 g55503 g55572 g55711 g55789 g55820 g55878 g55912 g55962 g55967 g56111 g5620 g56273 g56323 g56351 g56363 g56561 g56641
g56652 g56692 g56779 g56841 g56957 g56997 g57076 g57125 g57267 g57278 g5731 g57351 g57442 g57461 g57546 g57687 g57691 g57828 g57895 g57898 g57914 g58072 g58092 g58209 g58279
g58346 g58405 g58406 g58425 g58463 g58481 g5849 g58523 g58630 g5878 g58809 g5884 g58915 g59163 g59184 g59311 g5943 g59504 g5974 g59740 g59745 g59930 g60015 g60078 g60158
g60201 g60244 g6032 g60331 g605 g60502 g60630 g60658 g6068 g60721 g60737 g60745 g60780 g60804 g6084 g60874 g60980 g6108 g61117 g6119 g61460 g61467 g61488 g61511 g61545
g61615 g61716 g61791 g61800 g61806 g6186 g61905 g61952 g6197 g61989 g62066 g6209 g62107 g62234 g62239 g62283 g62329 g62345 g62390 g62437 g62447 g62452 g62455 g62542 g626
g62669 g62762 g62835 g62919 g6300 g63063 g63198 g63286 g63462 g63560 g6364 g63658 g63713 g63789 g63803 g64172 g6421 g64291 g6444 g6457 g64803 g64939 g64980 g65428 g65466
g65535 g65580 g65620 g65925 g65987 g66077 g66096 g6615 g66166 g6628 g66359 g66433 g66448 g66785 g66819 g66824 g66869 g6691 g66917 g66920 g67134 g67157 g67175 g67456 g67501
g67537 g67652 g6769 g67710 g67855 g67866 g67913 g67929 g68093 g68412 g6843 g68487 g68527 g68532 g68735 g68745 g68822 g68826 g68862 g68943 g68959 g69067 g69089 g69139 g69245
g69276 g69329 g69414 g69417 g69502 g69504 g69526 g6978 g69800 g69885 g69892 g70134 g7035 g70365 g70419 g70590 g7083 g70939 g70999 g71044 g71045 g7105 g71229 g71233 g71244
g71372 g71417 g71544 g71779 g718 g7187 g71939 g72127 g72398 g72443 g72483 g72497 g72511 g72555 g72593 g72597 g72603 g72609 g72692 g72757 g72987 g73071 g73132 g7324 g73249
g73262 g73263 g73300 g7332 g7334 g73410 g73486 g73583 g73684 g73685 g7385 g73863 g7393 g73962 g74233 g74316 g74498 g74564 g74691 g74770 g74791 g74793 g75288 g7532 g75352
g75459 g75536 g75666 g7574 g75778 g75783 g75784 g75901 g75958 g76005 g76366 g76710 g7673 g76758 g7680 g76823 g77083 g77141 g77198 g77199 g77491 g77810 g77814 g77825 g77976
g77977 g78063 g781 g78117 g7818 g78467 g78641 g78774 g79075 g79114 g79230 g7926 g79342 g79524 g79822 g79860 g80228 g8042 g8073 g8083 g8094 g8146 g8171 g8175 g8188
g8429 g8507 g857 g8581 g8586 g8596 g8650 g8873 g8972 g8995 g911 g9136 g926 g9461 g9520 g9525 g9550 g9566 g9678 g9688 g9722 g9788 g9952 maker-scaffold00011-snap-gene-1.37 maker-scaffold00012-snap-gene-2.40
maker-scaffold00019-snap-gene-2.16 maker-scaffold00024-snap-gene-0.43 maker-scaffold00032-snap-gene-2.14 maker-scaffold00036-augustus-gene-1.33 maker-scaffold00049-augustus-gene-1.45 maker-scaffold00073-augustus-gene-0.22 maker-scaffold00100-augustus-gene-0.36 maker-scaffold00109-augustus-gene-0.35 maker-scaffold00143-augustus-gene-1.26 maker-scaffold00149-snap-gene-1.36 maker-scaffold00160-augustus-gene-1.14 maker-scaffold00173-snap-gene-0.45 maker-scaffold00176-snap-gene-1.25 maker-scaffold00188-snap-gene-0.42 maker-scaffold00194-augustus-gene-0.35 maker-scaffold00198-snap-gene-1.26 maker-scaffold00206-augustus-gene-0.48 maker-scaffold00212-snap-gene-1.32 maker-scaffold00213-augustus-gene-0.30 maker-scaffold00218-snap-gene-0.43 maker-scaffold00225-augustus-gene-1.14 maker-scaffold00232-augustus-gene-0.39 maker-scaffold00234-augustus-gene-0.29 maker-scaffold00245-snap-gene-0.29 maker-scaffold00249-augustus-gene-0.31
maker-scaffold00258-snap-gene-0.47 maker-scaffold00267-snap-gene-1.14 maker-scaffold00270-augustus-gene-0.26 maker-scaffold00273-augustus-gene-0.19 maker-scaffold00287-snap-gene-1.31 maker-scaffold00310-augustus-gene-1.29 maker-scaffold00311-snap-gene-0.32 maker-scaffold00324-snap-gene-0.45 maker-scaffold00333-augustus-gene-1.15 maker-scaffold00337-augustus-gene-0.39 maker-scaffold00337-snap-gene-0.45 maker-scaffold00340-augustus-gene-1.10 maker-scaffold00351-snap-gene-1.21 maker-scaffold00365-snap-gene-1.17 maker-scaffold00367-augustus-gene-0.34 maker-scaffold00391-augustus-gene-0.43 maker-scaffold00427-augustus-gene-0.36 maker-scaffold00433-snap-gene-0.42 maker-scaffold00447-augustus-gene-1.10 maker-scaffold00456-snap-gene-0.35 maker-scaffold00488-augustus-gene-0.25 maker-scaffold00551-augustus-gene-1.15 maker-scaffold00608-augustus-gene-0.31 maker-scaffold00624-snap-gene-0.39 maker-scaffold00632-augustus-gene-0.49
maker-scaffold00673-snap-gene-0.33 maker-scaffold00676-augustus-gene-0.35 maker-scaffold00683-snap-gene-0.46 maker-scaffold00695-snap-gene-0.42 maker-scaffold00707-snap-gene-0.43 maker-scaffold00729-snap-gene-0.45 maker-scaffold00741-snap-gene-0.41 maker-scaffold00744-augustus-gene-0.57 maker-scaffold00747-snap-gene-0.52 maker-scaffold00759-snap-gene-0.64 maker-scaffold00851-augustus-gene-0.48 maker-scaffold00854-augustus-gene-0.40 maker-scaffold00879-augustus-gene-0.47 maker-scaffold00907-augustus-gene-0.43 maker-scaffold00922-augustus-gene-0.45 maker-scaffold00922-snap-gene-0.47 maker-scaffold00940-snap-gene-0.47 maker-scaffold00973-snap-gene-0.34 maker-scaffold00978-augustus-gene-0.43 maker-scaffold01112-snap-gene-0.30 maker-scaffold01129-augustus-gene-0.34 maker-scaffold01157-augustus-gene-0.35 maker-scaffold01157-augustus-gene-0.38 maker-scaffold01190-snap-gene-0.31 maker-scaffold01209-augustus-gene-0.36
maker-scaffold01269-augustus-gene-0.37 maker-scaffold01279-snap-gene-0.43 maker-scaffold01308-snap-gene-0.33 maker-scaffold01311-snap-gene-0.29 maker-scaffold01324-augustus-gene-0.44 maker-scaffold01355-augustus-gene-0.27 maker-scaffold01379-snap-gene-0.48 maker-scaffold01425-augustus-gene-0.43 maker-scaffold01432-augustus-gene-0.40 maker-scaffold01463-snap-gene-0.37 maker-scaffold01469-augustus-gene-0.27 maker-scaffold01469-augustus-gene-0.29 maker-scaffold01500-snap-gene-0.27 maker-scaffold01527-snap-gene-0.32 maker-scaffold01554-snap-gene-0.87 maker-scaffold01606-augustus-gene-0.26 maker-scaffold01666-snap-gene-0.26 maker-scaffold01680-snap-gene-0.33 maker-scaffold01690-augustus-gene-0.16 maker-scaffold01704-snap-gene-0.28 maker-scaffold01794-snap-gene-0.42 maker-scaffold01854-augustus-gene-0.27 maker-scaffold01978-snap-gene-0.26 maker-scaffold01980-snap-gene-0.36 maker-scaffold02033-snap-gene-0.32
maker-scaffold02097-augustus-gene-0.25 maker-scaffold02145-snap-gene-0.27 maker-scaffold02202-augustus-gene-0.21 maker-scaffold02205-augustus-gene-0.35 maker-scaffold02226-augustus-gene-0.29 maker-scaffold02256-snap-gene-0.31 maker-scaffold02288-augustus-gene-0.30 maker-scaffold02346-augustus-gene-0.20 maker-scaffold02392-snap-gene-0.27 maker-scaffold02418-snap-gene-0.24 maker-scaffold02444-snap-gene-0.25 maker-scaffold02590-augustus-gene-0.11 maker-scaffold02636-snap-gene-0.44 maker-scaffold02639-snap-gene-0.15 maker-scaffold02668-snap-gene-0.26 maker-scaffold02784-augustus-gene-0.29 maker-scaffold02848-snap-gene-0.15 maker-scaffold02853-augustus-gene-0.29 maker-scaffold02862-augustus-gene-0.22 maker-scaffold03002-augustus-gene-0.10 maker-scaffold03044-snap-gene-0.23 maker-scaffold03076-augustus-gene-0.23 maker-scaffold03129-augustus-gene-0.14 maker-scaffold03162-augustus-gene-0.22 maker-scaffold03176-augustus-gene-0.12
maker-scaffold03195-augustus-gene-0.20 maker-scaffold03211-augustus-gene-0.26 maker-scaffold03267-augustus-gene-0.17 maker-scaffold03279-augustus-gene-0.20 maker-scaffold03287-augustus-gene-0.18 maker-scaffold03320-snap-gene-0.17 maker-scaffold03326-augustus-gene-0.28 maker-scaffold03362-snap-gene-0.16 maker-scaffold03405-snap-gene-0.25 maker-scaffold03453-snap-gene-0.15 maker-scaffold03464-augustus-gene-0.23 maker-scaffold03541-augustus-gene-0.16 maker-scaffold03654-augustus-gene-0.9 maker-scaffold03791-snap-gene-0.10 maker-scaffold03930-augustus-gene-0.14 maker-scaffold04035-snap-gene-0.17 maker-scaffold04045-snap-gene-0.30 maker-scaffold04141-snap-gene-0.10 maker-scaffold04194-snap-gene-0.23 maker-scaffold04295-snap-gene-0.21 maker-scaffold04306-augustus-gene-0.23 maker-scaffold04324-snap-gene-0.13 maker-scaffold04359-snap-gene-0.13 maker-scaffold04445-augustus-gene-0.13 maker-scaffold04480-snap-gene-0.14
maker-scaffold04589-snap-gene-0.19 maker-scaffold04635-augustus-gene-0.15 maker-scaffold04673-snap-gene-0.16 maker-scaffold04694-snap-gene-0.21 maker-scaffold04702-snap-gene-0.15 maker-scaffold04750-augustus-gene-0.23 maker-scaffold04950-augustus-gene-0.16 maker-scaffold04951-snap-gene-0.17 maker-scaffold04956-snap-gene-0.17 maker-scaffold05058-snap-gene-0.20 maker-scaffold05103-snap-gene-0.18 maker-scaffold05214-augustus-gene-0.19 maker-scaffold05291-augustus-gene-0.16 maker-scaffold05344-snap-gene-0.15 maker-scaffold05455-augustus-gene-0.8 maker-scaffold05469-augustus-gene-0.6 maker-scaffold05491-snap-gene-0.18 maker-scaffold05514-augustus-gene-0.23 maker-scaffold05537-augustus-gene-0.13 maker-scaffold05540-snap-gene-0.13 maker-scaffold05746-augustus-gene-0.11 maker-scaffold05746-augustus-gene-0.9 maker-scaffold05832-snap-gene-0.6 maker-scaffold05856-augustus-gene-0.16 maker-scaffold05863-snap-gene-0.18
maker-scaffold05865-augustus-gene-0.9 maker-scaffold05875-snap-gene-0.19 maker-scaffold06175-augustus-gene-0.18 maker-scaffold06282-snap-gene-0.11 maker-scaffold06289-augustus-gene-0.8 maker-scaffold06380-augustus-gene-0.8 maker-scaffold06419-augustus-gene-0.6 maker-scaffold06422-snap-gene-0.6 maker-scaffold06572-augustus-gene-0.6 maker-scaffold06585-augustus-gene-0.9 maker-scaffold06596-snap-gene-0.17 maker-scaffold06619-snap-gene-0.10 maker-scaffold06661-augustus-gene-0.9 maker-scaffold06684-augustus-gene-0.15 maker-scaffold06703-augustus-gene-0.13 maker-scaffold06752-snap-gene-0.14 maker-scaffold06789-augustus-gene-0.15 maker-scaffold06810-snap-gene-0.19 maker-scaffold06826-snap-gene-0.5 maker-scaffold06867-augustus-gene-0.3 maker-scaffold06979-snap-gene-0.16 maker-scaffold07006-snap-gene-0.14 maker-scaffold07010-augustus-gene-0.15 maker-scaffold07146-snap-gene-0.15 maker-scaffold07216-augustus-gene-0.9
maker-scaffold07451-augustus-gene-0.8 maker-scaffold07494-snap-gene-0.16 maker-scaffold07596-augustus-gene-0.8 maker-scaffold07605-snap-gene-0.12 maker-scaffold07661-augustus-gene-0.12 maker-scaffold07673-snap-gene-0.12 maker-scaffold07872-snap-gene-0.18 maker-scaffold07888-snap-gene-0.13 maker-scaffold08319-snap-gene-0.12 maker-scaffold08335-augustus-gene-0.12 maker-scaffold08393-augustus-gene-0.8 maker-scaffold08731-augustus-gene-0.13 maker-scaffold08811-augustus-gene-0.6 maker-scaffold08873-snap-gene-0.13 maker-scaffold08903-augustus-gene-0.7 maker-scaffold09067-augustus-gene-0.3 maker-scaffold09142-snap-gene-0.8 maker-scaffold09319-snap-gene-0.12 maker-scaffold09482-snap-gene-0.6 maker-scaffold09542-snap-gene-0.5 maker-scaffold09544-augustus-gene-0.10 maker-scaffold09601-augustus-gene-0.10 maker-scaffold09667-augustus-gene-0.8 maker-scaffold09704-augustus-gene-0.6 maker-scaffold09837-augustus-gene-0.15
maker-scaffold09839-augustus-gene-0.7 maker-scaffold09851-augustus-gene-0.12 maker-scaffold09865-augustus-gene-0.10 maker-scaffold10058-augustus-gene-0.8 maker-scaffold10062-snap-gene-0.11 maker-scaffold10207-augustus-gene-0.6 maker-scaffold10301-snap-gene-0.7 maker-scaffold10336-snap-gene-0.14 maker-scaffold10602-augustus-gene-0.9 maker-scaffold11400-snap-gene-0.9 maker-scaffold11438-augustus-gene-0.4 maker-scaffold11718-snap-gene-0.7 maker-scaffold11796-augustus-gene-0.9 maker-scaffold11897-augustus-gene-0.7 maker-scaffold11912-augustus-gene-0.10 maker-scaffold11944-snap-gene-0.5 maker-scaffold12060-snap-gene-0.9 maker-scaffold12244-augustus-gene-0.7 maker-scaffold12251-snap-gene-0.6 maker-scaffold12421-snap-gene-0.4 maker-scaffold12627-augustus-gene-0.4 maker-scaffold12755-snap-gene-0.4 maker-scaffold12796-snap-gene-0.5 maker-scaffold12944-augustus-gene-0.4 maker-scaffold13136-augustus-gene-0.5
maker-scaffold13287-snap-gene-0.8 maker-scaffold13361-augustus-gene-0.4 maker-scaffold13540-augustus-gene-0.6 maker-scaffold13885-snap-gene-0.3 maker-scaffold13925-snap-gene-0.8 maker-scaffold14113-snap-gene-0.5 maker-scaffold14363-snap-gene-0.6 maker-scaffold14464-snap-gene-0.6 maker-scaffold14663-augustus-gene-0.6 maker-scaffold14720-snap-gene-0.9 maker-scaffold14783-augustus-gene-0.3 maker-scaffold14803-snap-gene-0.2 maker-scaffold14907-augustus-gene-0.3 maker-scaffold15046-augustus-gene-0.0 maker-scaffold15323-augustus-gene-0.3 maker-scaffold15505-augustus-gene-0.2 maker-scaffold16040-snap-gene-0.7 maker-scaffold16044-snap-gene-0.6 maker-scaffold16405-snap-gene-0.9 maker-scaffold16429-snap-gene-0.6 maker-scaffold16498-augustus-gene-0.2 maker-scaffold16754-augustus-gene-0.6 maker-scaffold16798-snap-gene-0.5 maker-scaffold16970-snap-gene-0.6 maker-scaffold17227-snap-gene-0.3
maker-scaffold17517-augustus-gene-0.4 maker-scaffold17656-snap-gene-0.6 maker-scaffold18117-snap-gene-0.8 maker-scaffold18196-snap-gene-0.6 maker-scaffold18736-snap-gene-0.5 maker-scaffold18821-snap-gene-0.4 maker-scaffold18874-snap-gene-0.3 maker-scaffold18957-augustus-gene-0.2 maker-scaffold19446-augustus-gene-0.3 maker-scaffold19471-augustus-gene-0.4 maker-scaffold19701-augustus-gene-0.5 maker-scaffold19750-snap-gene-0.2 maker-scaffold19998-augustus-gene-0.3 maker-scaffold20726-augustus-gene-0.5 maker-scaffold20749-augustus-gene-0.1 maker-scaffold20998-augustus-gene-0.0 maker-scaffold21636-snap-gene-0.5 maker-scaffold21800-snap-gene-0.3 maker-scaffold21868-snap-gene-0.4 maker-scaffold22061-snap-gene-0.2 maker-scaffold22497-augustus-gene-0.3 maker-scaffold23053-snap-gene-0.3 maker-scaffold23715-augustus-gene-0.2 maker-scaffold23975-augustus-gene-0.2 maker-scaffold26486-augustus-gene-0.6
maker-scaffold26683-augustus-gene-0.2 maker-scaffold27813-snap-gene-0.3 maker-scaffold28256-augustus-gene-0.2 maker-scaffold28358-augustus-gene-0.0 maker-scaffold28441-snap-gene-0.4 maker-scaffold28622-snap-gene-0.6 maker-scaffold30255-snap-gene-0.6 maker-scaffold34427-snap-gene-0.6 maker-scaffold36410-augustus-gene-0.1 maker-scaffold36730-augustus-gene-0.3 snap_masked-scaffold00002-abinit-gene-0.30 snap_masked-scaffold00116-abinit-gene-0.26 snap_masked-scaffold00198-abinit-gene-0.18 snap_masked-scaffold00337-abinit-gene-1.5 snap_masked-scaffold00470-abinit-gene-0.45 snap_masked-scaffold00665-abinit-gene-0.14 snap_masked-scaffold00715-abinit-gene-0.28 snap_masked-scaffold00980-abinit-gene-0.22 snap_masked-scaffold01076-abinit-gene-0.24 snap_masked-scaffold01414-abinit-gene-0.22 snap_masked-scaffold01602-abinit-gene-0.13 snap_masked-scaffold01735-abinit-gene-0.23 snap_masked-scaffold02104-abinit-gene-0.21 snap_masked-scaffold02395-abinit-gene-0.32 snap_masked-scaffold02531-abinit-gene-0.8
snap_masked-scaffold02546-abinit-gene-0.14 snap_masked-scaffold03138-abinit-gene-0.5 snap_masked-scaffold03226-abinit-gene-0.27 snap_masked-scaffold03304-abinit-gene-0.20 snap_masked-scaffold03590-abinit-gene-0.26 snap_masked-scaffold03740-abinit-gene-0.10 snap_masked-scaffold03771-abinit-gene-0.12 snap_masked-scaffold03976-abinit-gene-0.15 snap_masked-scaffold04346-abinit-gene-0.25 snap_masked-scaffold04984-abinit-gene-0.6 snap_masked-scaffold05000-abinit-gene-0.11 snap_masked-scaffold05007-abinit-gene-0.10 snap_masked-scaffold05769-abinit-gene-0.4 snap_masked-scaffold05909-abinit-gene-0.10 snap_masked-scaffold06047-abinit-gene-0.8 snap_masked-scaffold06998-abinit-gene-0.8 snap_masked-scaffold07525-abinit-gene-0.7 snap_masked-scaffold07793-abinit-gene-0.9 snap_masked-scaffold08636-abinit-gene-0.4 snap_masked-scaffold08926-abinit-gene-0.8 snap_masked-scaffold10076-abinit-gene-0.10 snap_masked-scaffold10471-abinit-gene-0.5 snap_masked-scaffold10496-abinit-gene-0.4 snap_masked-scaffold11056-abinit-gene-0.9 snap_masked-scaffold11827-abinit-gene-0.3
snap_masked-scaffold12763-abinit-gene-0.2 snap_masked-scaffold12934-abinit-gene-0.7 snap_masked-scaffold17384-abinit-gene-0.4 snap_masked-scaffold17693-abinit-gene-0.2 snap_masked-scaffold18008-abinit-gene-0.2 snap_masked-scaffold18620-abinit-gene-0.2 snap_masked-scaffold33438-abinit-gene-0.2 snap_masked-scaffold34100-abinit-gene-0.3 snap_masked-scaffold35232-abinit-gene-0.5 snap_masked-scaffold35232-abinit-gene-0.6
